Organism: Dioscorea dumetorum
Source: MapMan bin assignment (PLAZA 5.0)

4-hydroxybenzoate:polyprenyl diphosphate transferase (1):
DDU775G0185

Hexaprenyldihydroxybenzoate O-methyltransferase (4):
DDU521G0349, DDU661G0006, DDU661G0013, DDU521G0462

C-methyltransferase (2):
DDU479G0027, DDU681G0167

Hydroxylase (1):
DDU445G0141

MapMan bin: Coenzyme metabolism > prenylquinone biosynthesis > ubiquinone biosynthesis
Identifier: 7.8.3
Parent bin: Coenzyme metabolism > prenylquinone biosynthesis
Child terms with annotated genes: Coenzyme metabolism > prenylquinone biosynthesis > ubiquinone biosynthesis > 4-hydroxybenzoate:polyprenyl diphosphate transferase (COQ2) (1); Coenzyme metabolism > prenylquinone biosynthesis > ubiquinone biosynthesis > hexaprenyldihydroxybenzoate O-methyltransferase (COQ3) (4); Coenzyme metabolism > prenylquinone biosynthesis > ubiquinone biosynthesis > C-methyltransferase (COQ5) (2); Coenzyme metabolism > prenylquinone biosynthesis > ubiquinone biosynthesis > hydroxylase (COQ6) (1)
